Regulon: PGSC0003DMG400008082 targets
Species: Solanum tuberosum
Database: PlantRegMap
Method: promoter motif matches that lie in conserved elements or pass the FunTFBS conservation filter

Targets with a functional binding site (FunTFBS) (18):
PGSC0003DMG400004671, PGSC0003DMG400005841, PGSC0003DMG400013962, PGSC0003DMG400014232, PGSC0003DMG400020066, PGSC0003DMG400023712, PGSC0003DMG400024068, PGSC0003DMG400024720, PGSC0003DMG400026251, PGSC0003DMG400028218, PGSC0003DMG400028338, PGSC0003DMG400031043, PGSC0003DMG400033910, PGSC0003DMG400035811, PGSC0003DMG400037283, PGSC0003DMG400047071, PGSC0003DMG402005190, PGSC0003DMG403002803

Targets with a motif in a conserved element (53):
PGSC0003DMG400022089 PGSC0003DMG400021137 PGSC0003DMG400006828 PGSC0003DMG400029125 PGSC0003DMG400003033 PGSC0003DMG403011204 PGSC0003DMG400022276 PGSC0003DMG400001331 PGSC0003DMG400017880 PGSC0003DMG402022984 PGSC0003DMG400009197 PGSC0003DMG400005106 PGSC0003DMG400043267 PGSC0003DMG400011055 PGSC0003DMG402015931 PGSC0003DMG400022264 PGSC0003DMG400004116 PGSC0003DMG400023084 PGSC0003DMG400023524 PGSC0003DMG400047044 PGSC0003DMG400012034 PGSC0003DMG400045696 PGSC0003DMG400019790 PGSC0003DMG400030436 PGSC0003DMG400031401
PGSC0003DMG400011431 PGSC0003DMG401014059 PGSC0003DMG400034587 PGSC0003DMG400021796 PGSC0003DMG400004672 PGSC0003DMG400024145 PGSC0003DMG400041508 PGSC0003DMG400013471 PGSC0003DMG400006851 PGSC0003DMG400023927 PGSC0003DMG400009038 PGSC0003DMG400017192 PGSC0003DMG400005618 PGSC0003DMG401031249 PGSC0003DMG400022869 PGSC0003DMG400006446 PGSC0003DMG401020301 PGSC0003DMG400022119 PGSC0003DMG400000753 PGSC0003DMG400022479 PGSC0003DMG400021244 PGSC0003DMG400014323 PGSC0003DMG400029322 PGSC0003DMG400012340 PGSC0003DMG401014923
PGSC0003DMG400020056 PGSC0003DMG400005846 PGSC0003DMG403010073
